Phosphatidylethanolamine biosynthesis in Aplosporella prunicola CBS 121167

Class: Phospholipid metabolism. Proteins placed by automatic annotation (unreviewed entries).

Sub-pathway: phosphatidylethanolamine from CDP-diacylglycerol
Step 1 of 2: CDP-diacylglycerol--serine O-phosphatidyltransferase (EC 2.7.8.8). Genes: K452DRAFT_266831 (A0A6A6BKU7)
  a CDP-1,2-diacyl-sn-glycerol + L-serine = a 1,2-diacyl-sn-glycero-3-phospho-L-serine + CMP + H(+) [RHEA:16913]
Step 2 of 2: phosphatidylserine decarboxylase (EC 4.1.1.65). Genes: PSD2 (K452DRAFT_291530, A0A6A6AZW2), PSD1 (K452DRAFT_350420, A0A6A6BLC0)
  a 1,2-diacyl-sn-glycero-3-phospho-L-serine + H(+) = a 1,2-diacyl-sn-glycero-3-phosphoethanolamine + CO2 [RHEA:20828]

Not placed at a step:
Other members. Genes: K452DRAFT_228285 (A0A6A6BC67), K452DRAFT_286921 (A0A6A6BEC3)
